# Vesicle trafficking > post-Golgi trafficking > vesicle tethering > RAB-GTPase activities > F-class RAB GTPase

Organism: Populus trichocarpa
Source: MapMan bin assignment (PLAZA 5.0)

Genes assigned to this bin (6):
LOC7479861, LOC7463449, LOC18107620, LOC18103881, LOC7483517, LOC7457605

Identifier: 22.3.4.1.6
Parent bin: Vesicle trafficking > post-Golgi trafficking > vesicle tethering > RAB-GTPase activities
